A KEGG organism pathway
Organism: Bacillus methanolicus (Prokaryotes > Bacteria > Bacilli > Bacillus)
The steps and any description are KEGG's general ones. This genome's genes are matched to them by orthology.

[Reaction sequence 1]
1) Phosphatidate => CDP-diacylglycerol. CTP + Phosphatidate <=> Diphosphate + CDP-diacylglycerol (R01799, EC 2.7.7.41). Catalysed by phosphatidate cytidylyltransferase: cdsA (BMMGA3_06280).
2) CDP-diacylglycerol => Phosphatidylserine. CDP-diacylglycerol + L-Serine <=> CMP + Phosphatidylserine (R01800, EC 2.7.8.8). Catalysed by CDP-diacylglycerol---serine O-phosphatidyltransferase: BMMGA3_12155.
3) Phosphatidylserine => Phosphatidylethanolamine. Phosphatidylserine <=> Phosphatidylethanolamine + CO2 (R02055, EC 4.1.1.65). Catalysed by phosphatidylserine decarboxylase: psd (BMMGA3_12150).

[Further reactions]
* 1,2-Diacyl-sn-glycerol => Phosphatidate. ATP + 1,2-Diacyl-sn-glycerol <=> ADP + Phosphatidate (R02240, EC 2.7.1.107). Catalysed by diacylglycerol kinase (ATP): dagK (BMMGA3_01820).
* sn-Glycero-3-phosphocholine => sn-Glycerol 3-phosphate + Choline. sn-Glycero-3-phosphocholine + H2O <=> Choline + sn-Glycerol 3-phosphate (R01030, EC 3.1.4.46). Catalysed by glycerophosphoryl diester phosphodiesterase: yqiK (BMMGA3_11360).
* sn-Glycerol 3-phosphate <=> Glycerone phosphate. sn-Glycerol 3-phosphate + NAD+ <=> Glycerone phosphate + NADH + H+ (R00842, EC 1.1.1.94). Catalysed by glycerol-3-phosphate dehydrogenase (NAD(P)+): gpsA (BMMGA3_10805).
* 1-Acyl-sn-glycerol 3-phosphate => Phosphatidate. Phosphatidate + CoA <=> 1-Acyl-sn-glycerol 3-phosphate + Acyl-CoA (R02241, EC 2.3.1.51). Catalysed by 1-acyl-sn-glycerol-3-phosphate acyltransferase: BMMGA3_10850.
* sn-Glycerol 1-phosphate => Heptaprenylglyceryl phosphate. sn-Glycerol 1-phosphate + all-trans-Heptaprenyl diphosphate <=> Heptaprenylglyceryl phosphate + Diphosphate (R12699, EC 2.5.1.-). Catalysed by heptaprenylglyceryl phosphate synthase: pcrB (BMMGA3_01720).
* Heptaprenylglycerol => Diacetylheptaprenylglycerol. Heptaprenylglycerol + 2 Acetyl-CoA <=> Diacetylheptaprenylglycerol + 2 CoA (R12701, EC 2.3.1.-). Catalysed by heptaprenylglycerol acetyltransferase: yvoF (BMMGA3_14765).
* sn-Glycerol 3-phosphate <=> Glycerone phosphate. sn-Glycerol 3-phosphate + NADP+ <=> Glycerone phosphate + NADPH + H+ (R00844, EC 1.1.1.94). Catalysed by glycerol-3-phosphate dehydrogenase (NAD(P)+): gpsA.
* sn-Glycerol 3-phosphate <=> Glycerone phosphate. sn-Glycerol 3-phosphate + FAD <=> Glycerone phosphate + FADH2 (R00848, EC 1.1.5.3). Catalysed by glycerol-3-phosphate dehydrogenase: glpD (BMMGA3_09825).
* sn-Glycerol 3-phosphate => 1-Acyl-sn-glycerol 3-phosphate. Acyl phosphate + sn-Glycerol 3-phosphate <=> 1-Acyl-sn-glycerol 3-phosphate + Orthophosphate (R12241, EC 2.3.1.275). Catalysed by acyl phosphate:glycerol-3-phosphate acyltransferase: plsY (BMMGA3_07660), BMMGA3_01800.
* sn-Glycero-3-phosphoethanolamine => Ethanolamine + sn-Glycerol 3-phosphate. sn-Glycero-3-phosphoethanolamine + H2O <=> Ethanolamine + sn-Glycerol 3-phosphate (R01470, EC 3.1.4.46). Catalysed by glycerophosphoryl diester phosphodiesterase: yqiK.
* CDP-diacylglycerol => Phosphatidylglycerophosphate. CDP-diacylglycerol + sn-Glycerol 3-phosphate <=> CMP + Phosphatidylglycerophosphate (R01801, EC 2.7.8.5). Catalysed by CDP-diacylglycerol---glycerol-3-phosphate 3-phosphatidyltransferase: pgsA (BMMGA3_06480).
* Phosphatidylglycerol => Cardiolipin. 2 Phosphatidylglycerol <=> Cardiolipin + Glycerol (R07390, EC 2.7.8.-). Catalysed by cardiolipin synthase A/B: BMMGA3_16190, cls (BMMGA3_04555).

[Other genes on the map]
* ytpA (BMMGA3_13545): Phospholipase YtpA [K01048; EC 3.1.1.5]

The pathway described above: Glycerophospholipid metabolism - Bacillus methanolicus
KEGG pathway bmet00564
Class: Metabolism > Lipid metabolism

[Modules complete in this genome]
* Phosphatidylethanolamine (PE) biosynthesis, PA => PS => PE (M00093)
